Glycolysis in Brucella melitensis bv. 1 str. 16M

Class: Carbohydrate degradation. Proteins placed by automatic annotation (unreviewed entries).

Sub-pathway: D-glyceraldehyde 3-phosphate and glycerone phosphate from D-glucose
Step 4 of 4: fructose-bisphosphate aldolase (EC 4.1.2.13). Genes: BMEII0423 (Q8YCV5)
  beta-D-fructose 1,6-bisphosphate = D-glyceraldehyde 3-phosphate + dihydroxyacetone phosphate [RHEA:14729]

Sub-pathway: pyruvate from D-glyceraldehyde 3-phosphate
Step 5 of 5: pyruvate kinase (EC 2.7.1.40). Genes: BMEI0292 (Q8YIZ5)
  pyruvate + ATP = phosphoenolpyruvate + ADP + H(+) [RHEA:18157]
